Organism: Pheucticus melanocephalus. Proteins placed by automatic annotation (unreviewed entries).

Sub-pathway: 5-phospho-alpha-D-ribose 1-diphosphate from D-ribose 5-phosphate (route I)
Step 1 of 1: ribose-phosphate diphosphokinase (EC 2.7.6.1). Genes: Prps2 (PHEMEL_R00199, A0A7K7D0L9)
  D-ribose 5-phosphate + ATP = 5-phospho-alpha-D-ribose 1-diphosphate + AMP + H(+) [RHEA:15609]

Pathway: 5-phospho-alpha-D-ribose 1-diphosphate biosynthesis (metabolic intermediate biosynthesis) in Pheucticus melanocephalus.
